EMBL GEMs Mesorhizobium ciceri biovar biserrulae WSM1271: Redox Metabolism
Organism: Mesorhizobium ciceri biovar biserrulae WSM1271
3 reactions and 3 genes.
The model file names no subsystems; reactions are grouped by the subsystem or pathway that their identifiers have in BiGG, VMH, KEGG or MetaCyc, so a group may be only a fragment of its pathway.

- Formyl-CoA + H2O → CoA + Formate + H+ in the cytosol. Formyl coa hydrolase (EC 3.1.2.10), no gene assigned.
- Hydrogen peroxide + Methanol → Formaldehyde + 2 H2O in the cytosol. Peroxidase (multiple substrates) (EC 1.11.1.7), encoded by YP_004141506.1.
- Formaldehyde + H2O + NAD+ → Formate + 2 H+ + NADH in the cytosol. Aldehyde dehydrogenase  formaldehyde  NAD (EC 1.2.1.46), encoded by YP_004142624.1 or YP_004144542.1.

Genes: YP_004142624.1, YP_004144542.1, YP_004141506.1